One subsystem of Path2Models BMID000000141901, a genome-scale metabolic model of Cupriavidus pinatubonensis (strain JMP134 / LMG 1197): 22 reactions and 85 genes.
The model assigns no subsystems; reactions are grouped by the KEGG pathway of their KEGG reaction, so a group may be only a fragment of its pathway. Arrows are two-way because the pipeline did not curate directions.

reaction | equation | compartment | EC | gene rule | PMID
Maleate cis-trans-isomerase | fumarate(2-) <=> maleate(2-) | intracellular | 5.2.1.1 | Reut_A2514 or Reut_B3786 | -
L-aspartate:NADP+ oxidoreductase (deaminating) | H(+) + H(+) + Iminoaspartate + NADPH <=> L-aspartate(1-) + NADP(+) | intracellular | 1.4.1.21 | Reut_B3576 or Reut_A2735 or Reut_B4589 | -
L-aspartate:NAD+ oxidoreductase (deaminating) | H(+) + H(+) + NADH(2-) + Iminoaspartate <=> L-aspartate(1-) + NAD(+) | intracellular | 1.4.1.21 | Reut_B3576 or Reut_A2735 or Reut_B4589 | -
L-aspartate:oxygen oxidoreductase | H(+) + hydrogen peroxide + Iminoaspartate <=> dioxygen + L-aspartate(1-) | intracellular | 1.4.3.16 | Reut_A2735 or Reut_B4589 or Reut_B3576 or MetaCyc_GIW3_4665_MONOMER or MetaCyc_GIW3_2782_MONOMER | -
6-hydroxynicotinate,NADH:oxygen oxidoreductase (3-hydroxylating, decarboxylating) | 2 H(+) + NADH(2-) + dioxygen + 6-hydroxynicotinate <=> CO(2) + H2O + NAD(+) + pyridine-2,5-diol | intracellular | 1.14.13.114 | Reut_A2515 | -
Nicotinate-nucleotide:pyrophosphate phosphoribosyltransferase (carboxylating) | 2 H(+) + 5-phosphoribosyl diphosphate + quinolinate(2-) <=> diphosphate(3-) + CO(2) + nicotinate beta-D-ribonucleotide | intracellular | 2.4.2.19 | Reut_A2736 or Reut_B3748 or MetaCyc_GIW3_3822_MONOMER or MetaCyc_GIW3_2783_MONOMER | -
Nicotinate D-ribonucleotide phosphohydrolase | nicotinate beta-D-ribonucleotide + H2O <=> beta-D-ribosylnicotinate + phosphate | intracellular | 3.1.3.5 | Reut_A2098 | -
ATP:nicotinamide-nucleotide adenylyltransferase | H(+) + nicotinate beta-D-ribonucleotide + ATP <=> diphosphate(3-) + deamido-NAD(2-) | intracellular | 2.7.7.1, 2.7.7.18 | Reut_A2525 or MetaCyc_GIW3_2569_MONOMER | -
Deamido-NAD+:L-glutamine amido-ligase (AMP-forming) | H2O + ATP + deamido-NAD(2-) + L-glutamine zwitterion <=> H(+) + diphosphate(3-) + AMP + NAD(+) + L-glutamate | intracellular | 6.3.1.5, 6.3.5.1 | Reut_A2610 or MetaCyc_GIW3_2656_MONOMER | -
ATP:nicotinamide-nucleotide adenylyltransferase | H(+) + ATP + beta-nicotinamide D-ribonucleotide <=> diphosphate(3-) + NAD(+) | intracellular | 2.7.7.1, 2.7.7.18 | Reut_A2525 | -
ATP:NAD+ 2'-phosphotransferase | H(+) + NADP(+) + ADP <=> ATP + NAD(+) | intracellular | 2.7.1.23 | Reut_A1035 or Reut_A2823 or Reut_A2825 or Reut_A2826 or Reut_B4666 or Reut_B4667 or Reut_B5290 or Reut_B5291 or Reut_B5292 or Reut_B5720 or Reut_B5721 or Reut_B5722 or Reut_C6058 or Reut_C6059 or Reut_C6060 or Reut_C6083 or Reut_C6084 or Reut_C6085 or Reut_C6362 or Reut_C6363 or Reut_C6364 or Reut_C6407 or Reut_C6408 or Reut_C6409 or MetaCyc_GIW3_5626_MONOMER or MetaCyc_GIW3_1043_MONOMER | -
NADPH:NAD+ oxidoreductase | NADPH + NAD(+) <=> NADH(2-) + NADP(+) | intracellular | 1.6.1.1, 1.6.1.2 | Reut_A2823 or Reut_A2825 or Reut_A2826 or Reut_B4666 or Reut_B4667 or Reut_B5290 or Reut_B5291 or Reut_B5292 or Reut_B5720 or Reut_B5721 or Reut_B5722 or Reut_C6058 or Reut_C6059 or Reut_C6060 or Reut_C6083 or Reut_C6084 or Reut_C6085 or Reut_C6362 or Reut_C6363 or Reut_C6364 or Reut_C6407 or Reut_C6408 or Reut_C6409 or Reut_A1035 or MetaCyc_GIW3_6144_MONOMER or MetaCyc_GIW3_6145_MONOMER or MetaCyc_GIW3_6169_MONOMER or MetaCyc_GIW3_6170_MONOMER or MetaCyc_GIW3_6449_MONOMER or MetaCyc_GIW3_6450_MONOMER or MetaCyc_GIW3_6494_MONOMER or MetaCyc_GIW3_6495_MONOMER or MetaCyc_GIW3_4742_MONOMER or MetaCyc_GIW3_5367_MONOMER or MetaCyc_GIW3_5368_MONOMER or MetaCyc_GIW3_5806_MONOMER or MetaCyc_GIW3_5807_MONOMER or MetaCyc_GIW3_2872_MONOMER or MetaCyc_GIW3_2873_MONOMER or MetaCyc_GIW3_4743_MONOMER or MetaCyc_GIW3_5369_MONOMER or MetaCyc_GIW3_5805_MONOMER or MetaCyc_GIW3_2870_MONOMER or MetaCyc_GIW3_6146_MONOMER or MetaCyc_GIW3_6171_MONOMER or MetaCyc_GIW3_6448_MONOMER or MetaCyc_GIW3_6493_MONOMER | -
NADP+ 2'-phosphohydrolase | H2O + NADP(+) <=> NAD(+) + phosphate | intracellular | 3.1.3.- | - | -
deamido-NAD+:ammonia ligase (AMP-forming) | H(+) + diphosphate(3-) + AMP + NAD(+) <=> NH4(+) + ATP + deamido-NAD(2-) | intracellular | 6.3.1.5, 6.3.5.1 | Reut_A2610 or MetaCyc_GIW3_2656_MONOMER | -
Nicotinamide amidohydrolase | H2O + nicotinamide <=> NH4(+) + nicotinate | intracellular | 3.5.1.19 | Reut_A1406 or MetaCyc_GIW3_6067_MONOMER or MetaCyc_GIW3_4621_MONOMER or MetaCyc_GIW3_5219_MONOMER or MetaCyc_GIW3_1675_MONOMER or MetaCyc_GIW3_1423_MONOMER | -
Nicotinate D-ribonucleotide:diphosphate phosphoribosyltransferase | H(+) + nicotinate + 5-phosphoribosyl diphosphate <=> diphosphate(3-) + nicotinate beta-D-ribonucleotide | intracellular | 2.4.2.11 | Reut_A2284 or MetaCyc_GIW3_2322_MONOMER | -
NAD+ phosphohydrolase | H2O + NAD(+) <=> 2 H(+) + AMP + beta-nicotinamide D-ribonucleotide | intracellular | 3.6.1.22, 3.6.1.9, 6.5.1.2 | MetaCyc_GIW3_3794_MONOMER or MetaCyc_GIW3_5962_MONOMER | -
Nicotinamide ribonucleotide phosphohydrolase | H2O + beta-nicotinamide D-ribonucleotide <=> beta-nicotinamide D-riboside + phosphate | intracellular | 3.1.3.5 | Reut_A2098 or MetaCyc_GIW3_2121_MONOMER | -
glycerone phosphate:iminosuccinate alkyltransferase (cyclizing) | Iminoaspartate + glycerone phosphate <=> 2 H2O + quinolinate(2-) + phosphate | intracellular | 2.5.1.72 | Reut_A2737 or MetaCyc_GIW3_2784_MONOMER | -
N-formylmaleamic acid amidohydrolase | H2O + N-formylmaleamate <=> H(+) + formate + maleamate | intracellular | 3.5.1.106 | Reut_A2513 or Reut_B3787 | -
Methylitaconate delta2-delta3-isomerase | dimethylmaleate(2-) <=> 2-methylene-3-methylsuccinate(2-) | intracellular | 5.3.3.6 | MetaCyc_GIW3_1831_MONOMER | -
2,3-Dimethylmalate pyruvate-lyase | pyruvate + propionate <=> (2R,3S)-2,3-dimethylmalate | intracellular | 4.1.3.32 | MetaCyc_GIW3_4550_MONOMER or MetaCyc_GIW3_4917_MONOMER or MetaCyc_GIW3_1828_MONOMER | -

Genes: Reut_A2514, Reut_B3786, Reut_B3576, Reut_A2735, Reut_B4589, MetaCyc_GIW3_4665_MONOMER, MetaCyc_GIW3_2782_MONOMER, Reut_A2737, MetaCyc_GIW3_2784_MONOMER, Reut_A2736, Reut_B3748, MetaCyc_GIW3_3822_MONOMER, MetaCyc_GIW3_2783_MONOMER, Reut_A2515, Reut_A2098, Reut_A2525, MetaCyc_GIW3_2569_MONOMER, Reut_A2610, MetaCyc_GIW3_2656_MONOMER, Reut_A2284, MetaCyc_GIW3_2322_MONOMER, Reut_A1406, MetaCyc_GIW3_6067_MONOMER, MetaCyc_GIW3_4621_MONOMER, MetaCyc_GIW3_5219_MONOMER, MetaCyc_GIW3_1675_MONOMER, MetaCyc_GIW3_1423_MONOMER, MetaCyc_GIW3_2121_MONOMER, Reut_A1035, Reut_A2823, Reut_A2825, Reut_A2826, Reut_B4666, Reut_B4667, Reut_B5290, Reut_B5291, Reut_B5292, Reut_B5720, Reut_B5721, Reut_B5722, Reut_C6058, Reut_C6059, Reut_C6060, Reut_C6083, Reut_C6084, Reut_C6085, Reut_C6362, Reut_C6363, Reut_C6364, Reut_C6407, Reut_C6408, Reut_C6409, MetaCyc_GIW3_5626_MONOMER, MetaCyc_GIW3_1043_MONOMER, MetaCyc_GIW3_6144_MONOMER, MetaCyc_GIW3_6145_MONOMER, MetaCyc_GIW3_6169_MONOMER, MetaCyc_GIW3_6170_MONOMER, MetaCyc_GIW3_6449_MONOMER, MetaCyc_GIW3_6450_MONOMER, MetaCyc_GIW3_6494_MONOMER, MetaCyc_GIW3_6495_MONOMER, MetaCyc_GIW3_4742_MONOMER, MetaCyc_GIW3_5367_MONOMER, MetaCyc_GIW3_5368_MONOMER, MetaCyc_GIW3_5806_MONOMER, MetaCyc_GIW3_5807_MONOMER, MetaCyc_GIW3_2872_MONOMER, MetaCyc_GIW3_2873_MONOMER, MetaCyc_GIW3_4743_MONOMER, MetaCyc_GIW3_5369_MONOMER, MetaCyc_GIW3_5805_MONOMER, MetaCyc_GIW3_2870_MONOMER, MetaCyc_GIW3_6146_MONOMER, MetaCyc_GIW3_6171_MONOMER, MetaCyc_GIW3_6448_MONOMER, MetaCyc_GIW3_6493_MONOMER, Reut_A2513, Reut_B3787, MetaCyc_GIW3_1831_MONOMER, MetaCyc_GIW3_4550_MONOMER, MetaCyc_GIW3_4917_MONOMER, MetaCyc_GIW3_1828_MONOMER, MetaCyc_GIW3_3794_MONOMER, MetaCyc_GIW3_5962_MONOMER

Subsystem: Nicotinate and nicotinamide metabolism